Pathway: Lipoic acid metabolism - Luteibacter anthropi
KEGG pathway lanh00785
Organism: Luteibacter anthropi (Prokaryotes > Bacteria > other Gammaproteobacteria > Luteibacter)
Derived from the reference map by orthology, which does not show that the pathway is active here.
Class: Metabolism > Metabolism of cofactors and vitamins

## Pyruvate oxidation, pyruvate => acetyl-CoA (module M00307, complete in this genome)
Step 1: Pyruvate + Thiamin diphosphate => 2-(alpha-Hydroxyethyl)thiamine diphosphate. Pyruvate + Thiamin diphosphate <=> 2-(alpha-Hydroxyethyl)thiamine diphosphate + CO2 (R00014, EC 1.2.4.1). Catalysed by pyruvate dehydrogenase E1 component: aceE (KR767_09175), aceE (KR767_16740).
Step 2: 2-(alpha-Hydroxyethyl)thiamine diphosphate + Enzyme N6-(lipoyl)lysine <=> [Dihydrolipoyllysine-residue acetyltransferase] S-acetyldihydrolipoyllysine + Thiamin diphosphate (R03270, EC 1.2.4.1). Catalysed by pyruvate dehydrogenase E1 component: aceE.
Step 3: [Dihydrolipoyllysine-residue acetyltransferase] S-acetyldihydrolipoyllysine => Acetyl-CoA + Enzyme N6-(dihydrolipoyl)lysine. Acetyl-CoA + Enzyme N6-(dihydrolipoyl)lysine <=> CoA + [Dihydrolipoyllysine-residue acetyltransferase] S-acetyldihydrolipoyllysine (R02569, EC 2.3.1.12). Catalysed by pyruvate dehydrogenase E2 component (dihydrolipoyllysine-residue acetyltransferase): aceF (KR767_03820), KR767_16735.
  Alternative to steps 1-3: Pyruvate => Acetyl-CoA. Pyruvate + CoA + NAD+ <=> Acetyl-CoA + CO2 + NADH + H+ (R00209, EC 1.2.1.104). Catalysed by pyruvate dehydrogenase E1 component: aceE; dihydrolipoyl dehydrogenase: lpdA (KR767_03815), lpdA (KR767_20825); pyruvate dehydrogenase E2 component (dihydrolipoyllysine-residue acetyltransferase): aceF, KR767_16735.
Step 4: Enzyme N6-(dihydrolipoyl)lysine <=> Enzyme N6-(lipoyl)lysine. Enzyme N6-(dihydrolipoyl)lysine + NAD+ <=> Enzyme N6-(lipoyl)lysine + NADH + H+ (R07618, EC 1.8.1.4). Catalysed by dihydrolipoyl dehydrogenase: lpdA.

## Lipoic acid biosynthesis, plants and bacteria, octanoyl-ACP => dihydrolipoyl-E2/H (module M00881, complete in this genome)
Step 1: Octanoyl-[acp] => [Lipoyl-carrier protein E2]-N6-octanoyl-L-lysine. Octanoyl-[acp] + Lipoyl-carrier protein E2 <=> [Lipoyl-carrier protein E2]-N6-octanoyl-L-lysine + Acyl-carrier protein (R12427, EC 2.3.1.181). Catalysed by lipoyl(octanoyl) transferase: lipB (KR767_03850).
Step 2: [Lipoyl-carrier protein E2]-N6-octanoyl-L-lysine => Enzyme N6-(dihydrolipoyl)lysine. [Lipoyl-carrier protein E2]-N6-octanoyl-L-lysine + [Fe-S] cluster scaffold protein carrying a [4Fe-4S]2+ cluster + 2 S-Adenosyl-L-methionine + 2 Reduced [2Fe-2S] ferredoxin + 8 H+ <=> Enzyme N6-(dihydrolipoyl)lysine + [Fe-S] cluster scaffold protein + 2 Hydrogen sulfide + 4 Fe2+ + 2 L-Methionine + 2 5'-Deoxyadenosine + 2 Oxidized [2Fe-2S] ferredoxin (R12423, EC 2.8.1.8). Catalysed by lipoyl synthase: lipA (KR767_03845).
Step 3: From the substrate of step 1: Octanoyl-[acp] => [Glycine cleavage system H]-N6-octanoyl-L-lysine. Octanoyl-[acp] + Glycine cleavage system H <=> [Glycine cleavage system H]-N6-octanoyl-L-lysine + Acyl-carrier protein (R12428, EC 2.3.1.181). Catalysed by lipoyl(octanoyl) transferase: lipB.
Step 4: [Glycine cleavage system H]-N6-octanoyl-L-lysine => Dihydrolipoylprotein. [Glycine cleavage system H]-N6-octanoyl-L-lysine + [Fe-S] cluster scaffold protein carrying a [4Fe-4S]2+ cluster + 2 S-Adenosyl-L-methionine + 2 Reduced [2Fe-2S] ferredoxin + 8 H+ <=> Dihydrolipoylprotein + [Fe-S] cluster scaffold protein + 2 Hydrogen sulfide + 4 Fe2+ + 2 L-Methionine + 2 5'-Deoxyadenosine + 2 Oxidized [2Fe-2S] ferredoxin (R12424, EC 2.8.1.8). Catalysed by lipoyl synthase: lipA.

## Glycine cleavage system (module M00621, complete in this genome)
Step 1: Glycine + Lipoylprotein <=> [Protein]-S8-aminomethyldihydrolipoyllysine + CO2 (R03425, EC 1.4.4.2). Catalysed by glycine cleavage system P protein (glycine dehydrogenase): gcvP (KR767_14130).
Step 2: [Protein]-S8-aminomethyldihydrolipoyllysine + Tetrahydrofolate <=> Dihydrolipoylprotein + 5,10-Methylenetetrahydrofolate + Ammonia (R04125, EC 2.1.2.10). Catalysed by glycine cleavage system T protein (aminomethyltransferase): gcvT (KR767_02805).
Step 3: Dihydrolipoylprotein <=> Lipoylprotein. Dihydrolipoylprotein + NAD+ <=> Lipoylprotein + NADH + H+ (R03815, EC 1.8.1.4). Catalysed by dihydrolipoyl dehydrogenase: lpdA.
Step 4: From the substrate of step 2: Glycine + Tetrahydrofolate => Ammonia + 5,10-Methylenetetrahydrofolate. Glycine + Tetrahydrofolate + NAD+ <=> 5,10-Methylenetetrahydrofolate + Ammonia + CO2 + NADH + H+ (R01221, EC 1.4.1.27). Catalysed by glycine cleavage system P protein (glycine dehydrogenase): gcvP; dihydrolipoyl dehydrogenase: lpdA; glycine cleavage system T protein (aminomethyltransferase): gcvT; glycine cleavage system H protein: gcvH (KR767_02800).

## Further reactions
  Links Enzyme N6-(dihydrolipoyl)lysine + 2-Methylpropanoyl-CoA and [Dihydrolipoyllysine-residue (2-methylpropanoyl)transferase] S-(2-methylpropanoyl)dihydrolipoyllysine. 2-Methylpropanoyl-CoA + Enzyme N6-(dihydrolipoyl)lysine <=> CoA + [Dihydrolipoyllysine-residue (2-methylpropanoyl)transferase] S-(2-methylpropanoyl)dihydrolipoyllysine (R02662, EC 2.3.1.168). Catalysed by 2-oxoisovalerate dehydrogenase E2 component (dihydrolipoyl transacylase): KR767_03100.
  Links Enzyme N6-(dihydrolipoyl)lysine + (S)-2-Methylbutanoyl-CoA and [Dihydrolipoyllysine-residue (2-methylpropanoyl)transferase] S-(2-methylbutanoyl)dihydrolipoyllysine. (S)-2-Methylbutanoyl-CoA + Enzyme N6-(dihydrolipoyl)lysine <=> CoA + [Dihydrolipoyllysine-residue (2-methylpropanoyl)transferase] S-(2-methylbutanoyl)dihydrolipoyllysine (R03174, EC 2.3.1.168). Catalysed by 2-oxoisovalerate dehydrogenase E2 component (dihydrolipoyl transacylase): KR767_03100.
  Links Enzyme N6-(dihydrolipoyl)lysine + 3-Methylbutanoyl-CoA and [Dihydrolipoyllysine-residue (2-methylpropanoyl)transferase] S-(3-methylbutanoyl)dihydrolipoyllysine. 3-Methylbutanoyl-CoA + Enzyme N6-(dihydrolipoyl)lysine <=> CoA + [Dihydrolipoyllysine-residue (2-methylpropanoyl)transferase] S-(3-methylbutanoyl)dihydrolipoyllysine (R04097, EC 2.3.1.168). Catalysed by 2-oxoisovalerate dehydrogenase E2 component (dihydrolipoyl transacylase): KR767_03100.
  2-Oxoglutarate + Thiamin diphosphate => 3-Carboxy-1-hydroxypropyl-ThPP. 2-Oxoglutarate + Thiamin diphosphate <=> 3-Carboxy-1-hydroxypropyl-ThPP + CO2 (R00621, EC 1.2.4.2). Catalysed by 2-oxoglutarate dehydrogenase E1 component: KR767_20815.
  3-Carboxy-1-hydroxypropyl-ThPP + Enzyme N6-(lipoyl)lysine <=> [Dihydrolipoyllysine-residue succinyltransferase] S-succinyldihydrolipoyllysine + Thiamin diphosphate (R03316, EC 1.2.4.2). Catalysed by 2-oxoglutarate dehydrogenase E1 component: KR767_20815.
  Links Thiamin diphosphate + 3-Methyl-2-oxobutanoic acid and 2-Methyl-1-hydroxypropyl-ThPP. 3-Methyl-2-oxobutanoic acid + Thiamin diphosphate <=> 2-Methyl-1-hydroxypropyl-ThPP + CO2 (R07599, EC 1.2.4.4). Catalysed by 2-oxoisovalerate dehydrogenase E1 component subunit alpha: pdhA (KR767_03090); 2-oxoisovalerate dehydrogenase E1 component subunit beta: KR767_03095; 2-oxoisovalerate dehydrogenase E1 component: KR767_13460.
  Links 2-Methyl-1-hydroxypropyl-ThPP + Enzyme N6-(lipoyl)lysine and Thiamin diphosphate + [Dihydrolipoyllysine-residue (2-methylpropanoyl)transferase] S-(2-methylpropanoyl)dihydrolipoyllysine. 2-Methyl-1-hydroxypropyl-ThPP + Enzyme N6-(lipoyl)lysine <=> [Dihydrolipoyllysine-residue (2-methylpropanoyl)transferase] S-(2-methylpropanoyl)dihydrolipoyllysine + Thiamin diphosphate (R07600, EC 1.2.4.4). Catalysed by 2-oxoisovalerate dehydrogenase E1 component subunit alpha: pdhA; 2-oxoisovalerate dehydrogenase E1 component subunit beta: KR767_03095; 2-oxoisovalerate dehydrogenase E1 component: KR767_13460.
  Links Thiamin diphosphate + 4-Methyl-2-oxopentanoate and 3-Methyl-1-hydroxybutyl-ThPP. 4-Methyl-2-oxopentanoate + Thiamin diphosphate <=> 3-Methyl-1-hydroxybutyl-ThPP + CO2 (R07601, EC 1.2.4.4). Catalysed by 2-oxoisovalerate dehydrogenase E1 component subunit alpha: pdhA; 2-oxoisovalerate dehydrogenase E1 component subunit beta: KR767_03095; 2-oxoisovalerate dehydrogenase E1 component: KR767_13460.
  Links 3-Methyl-1-hydroxybutyl-ThPP + Enzyme N6-(lipoyl)lysine and Thiamin diphosphate + [Dihydrolipoyllysine-residue (2-methylpropanoyl)transferase] S-(3-methylbutanoyl)dihydrolipoyllysine. 3-Methyl-1-hydroxybutyl-ThPP + Enzyme N6-(lipoyl)lysine <=> [Dihydrolipoyllysine-residue (2-methylpropanoyl)transferase] S-(3-methylbutanoyl)dihydrolipoyllysine + Thiamin diphosphate (R07602, EC 1.2.4.4). Catalysed by 2-oxoisovalerate dehydrogenase E1 component subunit alpha: pdhA; 2-oxoisovalerate dehydrogenase E1 component subunit beta: KR767_03095; 2-oxoisovalerate dehydrogenase E1 component: KR767_13460.
  Links Thiamin diphosphate + (S)-3-Methyl-2-oxopentanoic acid and 2-Methyl-1-hydroxybutyl-ThPP. (S)-3-Methyl-2-oxopentanoic acid + Thiamin diphosphate <=> 2-Methyl-1-hydroxybutyl-ThPP + CO2 (R07603, EC 1.2.4.4). Catalysed by 2-oxoisovalerate dehydrogenase E1 component subunit alpha: pdhA; 2-oxoisovalerate dehydrogenase E1 component subunit beta: KR767_03095; 2-oxoisovalerate dehydrogenase E1 component: KR767_13460.
  Links 2-Methyl-1-hydroxybutyl-ThPP + Enzyme N6-(lipoyl)lysine and Thiamin diphosphate + [Dihydrolipoyllysine-residue (2-methylpropanoyl)transferase] S-(2-methylbutanoyl)dihydrolipoyllysine. 2-Methyl-1-hydroxybutyl-ThPP + Enzyme N6-(lipoyl)lysine <=> [Dihydrolipoyllysine-residue (2-methylpropanoyl)transferase] S-(2-methylbutanoyl)dihydrolipoyllysine + Thiamin diphosphate (R07604, EC 1.2.4.4). Catalysed by 2-oxoisovalerate dehydrogenase E1 component subunit alpha: pdhA; 2-oxoisovalerate dehydrogenase E1 component subunit beta: KR767_03095; 2-oxoisovalerate dehydrogenase E1 component: KR767_13460.
  [Dihydrolipoyllysine-residue succinyltransferase] S-glutaryldihydrolipoyllysine => Enzyme N6-(dihydrolipoyl)lysine + Glutaryl-CoA. Glutaryl-CoA + Enzyme N6-(dihydrolipoyl)lysine <=> CoA + [Dihydrolipoyllysine-residue succinyltransferase] S-glutaryldihydrolipoyllysine (R02571, EC 2.3.1.61). Catalysed by 2-oxoglutarate dehydrogenase E2 component (dihydrolipoamide succinyltransferase): odhB (KR767_20820).
  [Dihydrolipoyllysine-residue succinyltransferase] S-succinyldihydrolipoyllysine => Succinyl-CoA + Enzyme N6-(dihydrolipoyl)lysine. Succinyl-CoA + Enzyme N6-(dihydrolipoyl)lysine <=> CoA + [Dihydrolipoyllysine-residue succinyltransferase] S-succinyldihydrolipoyllysine (R02570, EC 2.3.1.61). Catalysed by 2-oxoglutarate dehydrogenase E2 component (dihydrolipoamide succinyltransferase): odhB.

## Modules complete in this genome
  Glycine cleavage system (M00621)
  Pyruvate oxidation, pyruvate => acetyl-CoA (M00307)
  Lipoic acid biosynthesis, plants and bacteria, octanoyl-ACP => dihydrolipoyl-E2/H (M00881)
